L-proline biosynthesis in Blautia faecicola

Class: Amino-acid biosynthesis. Proteins placed by automatic annotation (unreviewed entries).

Sub-pathway: L-glutamate 5-semialdehyde from L-glutamate
Step 1 of 2: glutamate 5-kinase (EC 2.7.2.11). Genes: proB (ETP43_07840, A0A4Q1RHJ4)
  L-glutamate + ATP = L-glutamyl 5-phosphate + ADP [RHEA:14877]
Step 2 of 2: glutamate-5-semialdehyde dehydrogenase (EC 1.2.1.41). Genes: proA (ETP43_07825, A0A4Q1RHI5)
  L-glutamate 5-semialdehyde + phosphate + NADP(+) = L-glutamyl 5-phosphate + NADPH + H(+) [RHEA:19541]

Sub-pathway: L-proline from L-glutamate 5-semialdehyde
Step 1 of 1: pyrroline-5-carboxylate reductase (EC 1.5.1.2). Genes: proC (ETP43_11725, A0A4Q1RJ76)
  L-proline + NADP(+) = (S)-1-pyrroline-5-carboxylate + NADPH + 2 H(+) [RHEA:14109]
  L-proline + NAD(+) = (S)-1-pyrroline-5-carboxylate + NADH + 2 H(+) [RHEA:14105]
